Pathway: Benzoate degradation - Rahnella aquatilis CIP 78.65 = ATCC 33071
KEGG pathway raq00362
Organism: Rahnella aquatilis CIP 78.65 = ATCC 33071 (Prokaryotes > Bacteria > Enterobacteria > Rahnella)
Genes are placed on KEGG's reference pathway by orthology. The organism may not use every step.
Class: Metabolism > Xenobiotics biodegradation and metabolism

Reactions:
  2-Oxo-2,3-dihydrofuran-5-acetate => 3-Oxoadipate. 2-Oxo-2,3-dihydrofuran-5-acetate + H2O <=> 3-Oxoadipate (R02991, EC 3.1.1.24). Catalysed by 3-oxoadipate enol-lactonase: Rahaq2_1913.
  2-Hydroxymuconate <=> gamma-Oxalocrotonate (R03966, EC 5.3.2.6). Catalysed by 4-oxalocrotonate tautomerase: Rahaq2_0135, Rahaq2_0176.
  3-Oxoadipyl-CoA => Succinyl-CoA + Acetyl-CoA. Succinyl-CoA + Acetyl-CoA <=> CoA + 3-Oxoadipyl-CoA (R00829, EC 2.3.1.16). Catalysed by acetyl-CoA acyltransferase: Rahaq2_1280, Rahaq2_4268.
  2-Carboxy-2,5-dihydro-5-oxofuran-2-acetate <=> 2-Oxo-2,3-dihydrofuran-5-acetate. 2-Carboxy-2,5-dihydro-5-oxofuran-2-acetate <=> 2-Oxo-2,3-dihydrofuran-5-acetate + CO2 (R03470, EC 4.1.1.44). Catalysed by 4-carboxymuconolactone decarboxylase: Rahaq2_1245, Rahaq2_2733.
  3-Hydroxypimeloyl-CoA => 3-Oxopimeloyl-CoA. 3-Hydroxypimeloyl-CoA + NAD+ <=> 3-Oxopimeloyl-CoA + NADH + H+ (R05305, EC 1.1.1.35). Catalysed by 3-hydroxyacyl-CoA dehydrogenase / enoyl-CoA hydratase / 3-hydroxybutyryl-CoA epimerase: Rahaq2_1281; 3-hydroxyacyl-CoA dehydrogenase / enoyl-CoA hydratase / 3-hydroxybutyryl-CoA epimerase / enoyl-CoA isomerase: Rahaq2_4267.
  3-Oxopimeloyl-CoA => Glutaryl-CoA. 3-Oxopimeloyl-CoA + CoA <=> Glutaryl-CoA + Acetyl-CoA (R05586, EC 2.3.1.16). Catalysed by acetyl-CoA acyltransferase: Rahaq2_1280, Rahaq2_4268.
  Crotonoyl-CoA => (S)-3-Hydroxybutanoyl-CoA. (S)-3-Hydroxybutanoyl-CoA <=> Crotonoyl-CoA + H2O (R03026, EC 4.2.1.17). Catalysed by 3-hydroxyacyl-CoA dehydrogenase / enoyl-CoA hydratase / 3-hydroxybutyryl-CoA epimerase: Rahaq2_1281; 3-hydroxyacyl-CoA dehydrogenase / enoyl-CoA hydratase / 3-hydroxybutyryl-CoA epimerase / enoyl-CoA isomerase: Rahaq2_4267.
  (S)-3-Hydroxybutanoyl-CoA => Acetoacetyl-CoA. (S)-3-Hydroxybutanoyl-CoA + NADP+ <=> Acetoacetyl-CoA + NADPH + H+ (R01976, EC 1.1.1.157). Catalysed by 3-hydroxybutyryl-CoA dehydrogenase: Rahaq2_2101.
  Acetoacetyl-CoA => Acetyl-CoA. 2 Acetyl-CoA <=> CoA + Acetoacetyl-CoA (R00238, EC 2.3.1.16). Catalysed by acetyl-CoA acyltransferase: Rahaq2_1280, Rahaq2_4268.
